# Penicillin and cephalosporin biosynthesis - Candidatus Promineifilum breve
KEGG pathway pbf00311
Organism: Candidatus Promineifilum breve (Prokaryotes > Bacteria > Chloroflexota > Promineifilum)
The steps and any description are KEGG's general ones. This genome's genes are matched to them by orthology.
Class: Metabolism > Biosynthesis of other secondary metabolites

## Reactions
- Isopenicillin N <=> Penicillin N (R04147, EC 5.1.1.17). Catalysed by isopenicillin-N epimerase: CFX0092_A1218.
- Cephalosporin C => Deacetylcephalosporin C. Cephalosporin C + H2O <=> Deacetylcephalosporin C + Acetate (R03062, EC 3.1.1.41). Catalysed by cephalosporin-C deacetylase: axeA (CFX0092_B0571).
- Penicillin => 6-Aminopenicillanate. Penicillin + H2O <=> Carboxylate + 6-Aminopenicillanate (R02170, EC 3.5.1.11). Catalysed by penicillin G amidase: CFX0092_A0942, CFX0092_A2047.
